Pin1rt1
Organism: Mus musculus (translated from human by orthology)
Modification: phosphorylation
Evidence: text mining, prediction, high-throughput screens or automatic expansion of pathway diagrams; not curated as such by hand; the effect may be indirect

Proteins and sites reported downstream:
App: Thr668 [REACH; PMID 32195254]; Thr743 [REACH; PMID 32195254]
Braf: Ser135 [NCI-PID; PMID 19933846]; Thr384 [NCI-PID; PMID 19933846]; Thr436 [NCI-PID; PMID 19933846]; Thr636 [NCI-PID; PMID 19933846]; Ser639 [NCI-PID; PMID 19933846]; Ser787 [NCI-PID; PMID 19933846]; Thr790 [NCI-PID; PMID 19933846]
Esr1: Ser122 [REACH; PMID 31867329]
Mybl2: Thr477 [Sparser; PMID 30321399]
Myc: Thr58 [REACH; PMID 30723410]; Ser62 [REACH; PMID 30723410]
Nanog: Ser68 [Sparser; PMID 32140262]
Nfkbia: Ser32 [REACH; PMID 14690596]
Nos3: Thr494 [REACH; PMID 21810655]; Ser1176 [REACH; PMID 21810655]
Pkm: Ser37 [REACH; PMID 23178880, 27485204, 30333907]
Raf1: Ser29 [NCI-PID; PMID 12932319, 15664191, 19933846]; Ser259 [REACH; PMID 23487407]; Ser289 [NCI-PID; PMID 12932319, 15664191, 19933846]; Ser296 [NCI-PID; PMID 12932319, 15664191, 19933846]; Ser301 [NCI-PID; PMID 12932319, 15664191, 19933846]; Ser338 [NCI-PID; PMID 12932319, 15664191, 19933846]; Thr491 [NCI-PID; PMID 12932319, 15664191, 19933846]; Ser494 [NCI-PID; PMID 12932319, 15664191, 19933846]; Ser642 [NCI-PID; PMID 12932319, 15664191, 19933846]
Stat3: Tyr704 [REACH; PMID 23750710]; Tyr705 [REACH; PMID 23750710]
Tp53: Ser23 [REACH, Sparser; PMID 24982848, 30534074]